Organism: Frankia canadensis. Proteins placed by automatic annotation (unreviewed entries).

Member: UDP-N-acetylglucosamine diphosphorylase (EC 2.7.7.23); glucosamine-1-phosphate N-acetyltransferase (EC 2.3.1.157). Genes: glmU (FRACA_760003, A0A2I2L101)
  N-acetyl-alpha-D-glucosamine 1-phosphate + UTP + H(+) = UDP-N-acetyl-alpha-D-glucosamine + diphosphate [RHEA:13509]
  alpha-D-glucosamine 1-phosphate + acetyl-CoA = N-acetyl-alpha-D-glucosamine 1-phosphate + CoA + H(+) [RHEA:13725]

Pathway: LPS lipid A biosynthesis (bacterial outer membrane biogenesis) in Frankia canadensis.
